Organism: Leifsonia aquatica. Proteins placed by automatic annotation (unreviewed entries).

Sub-pathway: IMP from hypoxanthine
Step 1 of 1: hypoxanthine phosphoribosyltransferase (EC 2.4.2.8). Genes: FHX33_003293 (A0A7W4UYJ0)
  IMP + diphosphate = hypoxanthine + 5-phospho-alpha-D-ribose 1-diphosphate [RHEA:17973]
  GMP + diphosphate = guanine + 5-phospho-alpha-D-ribose 1-diphosphate [RHEA:25424]

Pathway: IMP biosynthesis via salvage pathway (purine metabolism) in Leifsonia aquatica.
